Organism: Candidatus Nitrosotalea okcheonensis. Proteins placed by automatic annotation (unreviewed entries).

Other members. Genes: NCS_30019 (A0A2H1FHD4)

Pathway: protein glycosylation (protein modification) in Candidatus Nitrosotalea okcheonensis.
